Carbon fixation in photosynthetic organisms - Alternaria dauci
KEGG pathway adac00710
Organism: Alternaria dauci (Eukaryotes > Fungi > Ascomycetes > Dothideomycetes)
Genes are placed on KEGG's reference pathway by orthology. The organism may not use every step.
Class: Metabolism > Energy metabolism

Reductive pentose phosphate cycle (Calvin cycle) (module M00165, partly present)
1. CO2 + D-Ribulose 1,5-bisphosphate => 3-Phospho-D-glycerate. Reaction R00024. No gene is listed for this step.
2. 3-Phospho-D-glycerate => 3-Phospho-D-glyceroyl phosphate. ATP + 3-Phospho-D-glycerate <=> ADP + 3-Phospho-D-glyceroyl phosphate (R01512, EC 2.7.2.3). Catalysed by phosphoglycerate kinase: ACET3X_009828 (96090150).
3. 3-Phospho-D-glyceroyl phosphate => D-Glyceraldehyde 3-phosphate. D-Glyceraldehyde 3-phosphate + Orthophosphate + NAD+ <=> 3-Phospho-D-glyceroyl phosphate + NADH + H+ (R01061, EC 1.2.1.12). Catalysed by glyceraldehyde 3-phosphate dehydrogenase (phosphorylating): ACET3X_006040 (96086362).
4. D-Glyceraldehyde 3-phosphate <=> Glycerone phosphate (R01015, EC 5.3.1.1). Catalysed by triosephosphate isomerase (TIM): ACET3X_001196 (96081518), ACET3X_004610 (96084932).
5. D-Glyceraldehyde 3-phosphate + Glycerone phosphate => D-Fructose 1,6-bisphosphate. D-Fructose 1,6-bisphosphate <=> Glycerone phosphate + D-Glyceraldehyde 3-phosphate (R01068, EC 4.1.2.13). Catalysed by fructose-bisphosphate aldolase, class II: ACET3X_000247 (96080569), ACET3X_001673 (96081995), ACET3X_004788 (96085110).
6. D-Fructose 1,6-bisphosphate => D-Fructose 6-phosphate. D-Fructose 1,6-bisphosphate + H2O <=> D-Fructose 6-phosphate + Orthophosphate (R00762, EC 3.1.3.11). Catalysed by fructose-1,6-bisphosphatase I: ACET3X_001776 (96082098).
7. D-Fructose 6-phosphate + D-Glyceraldehyde 3-phosphate <=> D-Erythrose 4-phosphate + D-Xylulose 5-phosphate (R01067, EC 2.2.1.1). Catalysed by transketolase: ACET3X_004339 (96084661).
8. D-Erythrose 4-phosphate + Glycerone phosphate => Sedoheptulose 1,7-bisphosphate. Sedoheptulose 1,7-bisphosphate <=> Glycerone phosphate + D-Erythrose 4-phosphate (R01829, EC 4.1.2.13). Catalysed by fructose-bisphosphate aldolase, class II: ACET3X_000247, ACET3X_001673, ACET3X_004788.
9. From the product of step 7: D-Erythrose 4-phosphate + D-Fructose 6-phosphate => Sedoheptulose 7-phosphate + D-Glyceraldehyde 3-phosphate. Sedoheptulose 7-phosphate + D-Glyceraldehyde 3-phosphate <=> D-Erythrose 4-phosphate + D-Fructose 6-phosphate (R08575, EC 2.2.1.2). Catalysed by transaldolase: ACET3X_003600 (96083922).
10. From the product of step 8: Sedoheptulose 1,7-bisphosphate => Sedoheptulose 7-phosphate. Sedoheptulose 1,7-bisphosphate + H2O <=> Sedoheptulose 7-phosphate + Orthophosphate (R01845, EC 3.1.3.37). Catalysed by sedoheptulose-bisphosphatase: ACET3X_001411 (96081733).
11. Sedoheptulose 7-phosphate + D-Glyceraldehyde 3-phosphate <=> D-Ribose 5-phosphate + D-Xylulose 5-phosphate (R01641, EC 2.2.1.1). Catalysed by transketolase: ACET3X_004339.
12. D-Ribose 5-phosphate <=> D-Ribulose 5-phosphate (R01056, EC 5.3.1.6). Catalysed by ribose 5-phosphate isomerase A: ACET3X_002751 (96083073); ribose 5-phosphate isomerase B: ACET3X_000390 (96080712).
13. From the product of step 11: D-Xylulose 5-phosphate => D-Ribulose 5-phosphate. D-Ribulose 5-phosphate <=> D-Xylulose 5-phosphate (R01529, EC 5.1.3.1). Catalysed by ribulose-phosphate 3-epimerase: ACET3X_006757 (96087079).
14. D-Ribulose 5-phosphate => D-Ribulose 1,5-bisphosphate. Reaction R01523. No gene is listed for this step.

C4-dicarboxylic acid cycle, phosphoenolpyruvate carboxykinase type (module M00170, partly present)
1. Phosphoenolpyruvate => Oxaloacetate. Reaction R00345. No gene is listed for this step.
2. Oxaloacetate <=> L-Aspartate. L-Aspartate + 2-Oxoglutarate <=> Oxaloacetate + L-Glutamate (R00355, EC 2.6.1.1). Catalysed by aspartate aminotransferase, cytoplasmic: ACET3X_000993 (96081315); aspartate aminotransferase, mitochondrial: ACET3X_008917 (96089239).
3. L-Aspartate <=> Oxaloacetate. Reaction R00355 (ACET3X_000993, ACET3X_008917), as in step 2 of module M00170.
4. Oxaloacetate => Phosphoenolpyruvate. ATP + Oxaloacetate <=> ADP + Phosphoenolpyruvate + CO2 (R00341, EC 4.1.1.49). Catalysed by phosphoenolpyruvate carboxykinase (ATP): ACET3X_007958 (96088280).

Further reactions
* Oxaloacetate => (S)-Malate. (S)-Malate + NAD+ <=> Oxaloacetate + NADH + H+ (R00342, EC 1.1.1.37). Catalysed by malate dehydrogenase: ACET3X_006194 (96086516), ACET3X_008466 (96088788).
* Pyruvate <=> L-Alanine. L-Alanine + 2-Oxoglutarate <=> Pyruvate + L-Glutamate (R00258, EC 2.6.1.2). Catalysed by alanine transaminase: ACET3X_003532 (96083854).
* (S)-Malate <=> Pyruvate + CO2. (S)-Malate + NADP+ <=> Pyruvate + CO2 + NADPH + H+ (R00216, EC 1.1.1.40). Catalysed by malate dehydrogenase (oxaloacetate-decarboxylating)(NADP+): ACET3X_007807 (96088129).
